Organism: Vibrio hangzhouensis. Proteins placed by automatic annotation (unreviewed entries).

Sub-pathway: 7,8-diaminononanoate from 8-amino-7-oxononanoate (SAM route)
Step 1 of 1: adenosylmethionine--8-amino-7-oxononanoate transaminase (EC 2.6.1.62). Genes: bioA (SAMN04488244_11343, A0A1H5ZWJ4)
  (8S)-8-amino-7-oxononanoate + S-adenosyl-L-methionine = S-adenosyl-4-methylsulfanyl-2-oxobutanoate + (7R,8S)-7,8-diammoniononanoate [RHEA:16861]

Sub-pathway: biotin from 7,8-diaminononanoate
Step 1 of 2: dethiobiotin synthase (EC 6.3.3.3). Genes: bioD (SAMN04488244_11347, A0A1H5ZWR0)
  (7R,8S)-7,8-diammoniononanoate + CO2 + ATP = (4R,5S)-dethiobiotin + ADP + phosphate + 3 H(+) [RHEA:15805]
Step 2 of 2: biotin synthase (EC 2.8.1.6). Genes: bioB (SAMN04488244_11344, A0A1H5ZWH4)
  (4R,5S)-dethiobiotin + (sulfur carrier)-SH + 2 reduced [2Fe-2S]-[ferredoxin] + 2 S-adenosyl-L-methionine = (sulfur carrier)-H + biotin + 2 5'-deoxyadenosine + 2 L-methionine + 2 oxidized [2Fe-2S]-[ferredoxin] [RHEA:22060]

Not placed at a step:
Member: malonyl-[acyl-carrier protein] O-methyltransferase (EC 2.1.1.197). Genes: bioC (SAMN04488244_11346, A0A1H5ZWP0)
  malonyl-[ACP] + S-adenosyl-L-methionine = malonyl-[ACP] methyl ester + S-adenosyl-L-homocysteine [RHEA:17105]
Member: pimeloyl-[acyl-carrier protein] methyl ester esterase (EC 3.1.1.85). Genes: bioH (SAMN04488244_11681, A0A1H6APL6)
  6-carboxyhexanoyl-[ACP] methyl ester + H2O = 6-carboxyhexanoyl-[ACP] + methanol + H(+) [RHEA:42700]

Pathway: biotin biosynthesis (cofactor biosynthesis) in Vibrio hangzhouensis.
